Organism: Pseudogulbenkiania ferrooxidans 2002. Proteins placed by automatic annotation (unreviewed entries).

Sub-pathway: 2-oxobutanoate from L-threonine
Step 1 of 1: threonine ammonia-lyase (EC 4.3.1.19). Genes: ilvA (FuraDRAFT_1872, B9Z3D7)
  L-threonine = 2-oxobutanoate + NH4(+) [RHEA:22108]

Sub-pathway: L-isoleucine from 2-oxobutanoate
Step 1 of 4: acetolactate synthase (EC 2.2.1.6). Genes: FuraDRAFT_0076 (B9YY91), FuraDRAFT_0077 (B9YY92)
  2 pyruvate + H(+) = (2S)-2-acetolactate + CO2 [RHEA:25249]
Step 2 of 4: ketol-acid reductoisomerase (NADP(+)) (EC 1.1.1.86); ketol-acid reductoisomerase [NAD(P)(+)] (EC 1.1.1.383). Genes: ilvC (FuraDRAFT_0078, B9YY93)
  (2R)-2,3-dihydroxy-3-methylbutanoate + NADP(+) = (2S)-2-acetolactate + NADPH + H(+) [RHEA:22068]
  (2R,3R)-2,3-dihydroxy-3-methylpentanoate + NADP(+) = (S)-2-ethyl-2-hydroxy-3-oxobutanoate + NADPH + H(+) [RHEA:13493]
Step 3 of 4: dihydroxy-acid dehydratase (EC 4.2.1.9). Genes: ilvD (FuraDRAFT_1051, B9Z116)
  (2R)-2,3-dihydroxy-3-methylbutanoate = 3-methyl-2-oxobutanoate + H2O [RHEA:24809]
  (2R,3R)-2,3-dihydroxy-3-methylpentanoate = (S)-3-methyl-2-oxopentanoate + H2O [RHEA:27694]
Step 4 of 4: branched-chain-amino-acid transaminase (EC 2.6.1.42). Genes: ilvE (FuraDRAFT_1919, B9Z3I4)
  L-valine + 2-oxoglutarate = 3-methyl-2-oxobutanoate + L-glutamate [RHEA:24813]
  L-leucine + 2-oxoglutarate = 4-methyl-2-oxopentanoate + L-glutamate [RHEA:18321]
  L-isoleucine + 2-oxoglutarate = (S)-3-methyl-2-oxopentanoate + L-glutamate [RHEA:24801]

Pathway: L-isoleucine biosynthesis (amino-acid biosynthesis) in Pseudogulbenkiania ferrooxidans 2002.
